Phosphatidylglycerol biosynthesis in Drosophila mauritiana

Class: Phospholipid metabolism. Proteins placed by automatic annotation (unreviewed entries).

Sub-pathway: phosphatidylglycerol from CDP-diacylglycerol
Step 1 of 2: CDP-diacylglycerol--glycerol-3-phosphate 1-phosphatidyltransferase (EC 2.7.8.5). Genes: LOC117144910 (A0A6P8KSI7)
  a CDP-1,2-diacyl-sn-glycerol + sn-glycerol 3-phosphate = a 1,2-diacyl-sn-glycero-3-phospho-(1'-sn-glycero-3'-phosphate) + CMP + H(+) [RHEA:12593]
